Glycine, serine and threonine metabolism in unclassified Lachnoclostridium (metagenomic species pangenome msp_1048)
Subsystem of Gut microbiome atlas model msp_1048, a genome-scale metabolic model of unclassified Lachnoclostridium (metagenomic species pangenome msp_1048). It holds 20 reactions.
The model file names no subsystems; reactions are grouped by the subsystem or pathway that their identifiers have in BiGG, VMH, KEGG or MetaCyc, so a group may be only a fragment of its pathway.

reaction | equation | compartment | EC | gene rule | PMID
rxn00337: ATP:L-aspartate 4-phosphotransferase | ATP + L-Aspartate + H+ ⇌ ADP + 4-Phospho-L-aspartate | cytosol | 2.7.2.4 | - | -
rxn01643: L-Aspartate-4-semialdehyde:NADP+ oxidoreductase (phosphorylating) | NADP + Phosphate + L-Aspartate4-semialdehyde ⇌ NADPH + 4-Phospho-L-aspartate | cytosol | 1.2.1.11 | - | -
rxn00420: L-O-Phosphoserine phosphohydrolase | H2O + phosphoserine → Phosphate + L-Serine + H+ | cytosol | 3.1.3.3 | - | -
rxn00165: L-serine ammonia-lyase | L-Serine → NH3 + Pyruvate | cytosol | 4.2.1.13, 4.3.1.15, 4.3.1.17, 4.3.1.19 | - | -
rxn00692: 5,10-Methylenetetrahydrofolate:glycine hydroxymethyltransferase | H2O + Glycine + 5-10-Methylenetetrahydrofolate ⇌ L-Serine + Tetrahydrofolate | cytosol | 2.1.2.1 | - | -
rxn06044: CDPdiacylglycerol:L-serine 3-O-phosphatidyltransferase | L-Serine + CDP-diacylglycerol → CMP + H+ + ps_BS | cytosol | 2.7.8.8 | - | -
rxn06600: S-aminomethyldihydrolipoylprotein:(6S)-tetrahydrofolate | Tetrahydrofolate + S-Aminomethyldihydrolipoylprotein ⇌ NH3 + 5-10-Methylenetetrahydrofolate + Dihydrolipolprotein | cytosol | 2.1.2.10 | - | -
rxn06493: dihydrolipoylprotein:NAD+ oxidoreductase | NAD + Dihydrolipolprotein ⇌ NADH + H+ + Lipoylprotein | cytosol | 1.8.1.4 | - | -
rxn00433: Sarcosine:oxygen oxidoreductase (demethylating) | H2O + O2 + Sarcosine → H2O2 + Glycine + Formaldehyde | cytosol | 1.5.3.1 | - | -
rxn00275: Glycine:2-oxoglutarate aminotransferase | 2-Oxoglutarate + Glycine ⇌ L-Glutamate + Glyoxalate | cytosol | 2.6.1.4 | - | -
rxn02914: 3-Phosphoserine:2-oxoglutarate aminotransferase | 2-Oxoglutarate + phosphoserine ⇌ L-Glutamate + 3-Phosphonooxypyruvate | cytosol | 2.6.1.52 | - | -
rxn04786: L-2,4-diaminobutyrate:2-oxoglutarate 4-aminotransferase | L-Glutamate + L-Aspartate4-semialdehyde ⇌ 2-Oxoglutarate + L-2,4-Diaminobutyrate | cytosol | 2.6.1.76 | - | -
rxn07465: L-2,4-diaminobutanoate carboxy-lyase | H+ + L-2,4-Diaminobutyrate → CO2 + 1,3-Propanediamine | cytosol | 4.1.1.86 | - | -
rxn01101: 3-Phospho-D-glycerate:NAD+ 2-oxidoreductase | NADH + H+ + 3-Phosphonooxypyruvate → NAD + 3-Phosphoglycerate | cytosol | 1.1.1.95 | - | -
rxn00541: L-Threonine acetaldehyde-lyase | Glycine + Acetaldehyde → L-Threonine | cytosol | 4.1.2.5 | - | -
rxn00737: L-threonine ammonia-lyase | L-Threonine → NH3 + 2-Oxobutyrate | cytosol | 4.3.1.19 | - | -
rxn00742: L-Cystathionine Lysteine-lyase (deaminating) | H2O + Cystathionine ⇌ NH3 + L-Cysteine + 2-Oxobutyrate | cytosol | 4.4.1.1 | - | -
rxn01300: ATP:L-homoserine O-phosphotransferase | ATP + L-Homoserine → ADP + O-Phospho-L-homoserine | cytosol | 2.7.1.39 | - | -
rxn01069: O-Phospho-L-homoserine phospho-lyase (adding water) | H2O + O-Phospho-L-homoserine → Phosphate + H+ + L-Threonine | cytosol | 4.2.3.1, 4.2.99.2 | - | -
rxn04142: L-Allothreonine acetaldehyde-lyase | L-Allothreonine → Glycine + Acetaldehyde | cytosol | 4.1.2.5 | - | -